Peptidoglycan biosynthesis in Streptomyces fagopyri

Class: Cell wall biogenesis. Proteins placed by automatic annotation (unreviewed entries).

Member: D-alanine--D-alanine ligase (EC 6.3.2.4). Genes: ddl (GFH48_13120, A0A5Q0LBG2)
  2 D-alanine + ATP = D-alanyl-D-alanine + ADP + phosphate + H(+) [RHEA:11224]
Member: UDP-N-acetylmuramate dehydrogenase (EC 1.3.1.98). Genes: murB (GFH48_17620, A0A5Q0LEB0)
  UDP-N-acetyl-alpha-D-muramate + NADP(+) = UDP-N-acetyl-3-O-(1-carboxyvinyl)-alpha-D-glucosamine + NADPH + H(+) [RHEA:12248]
Member: UDP-N-acetylmuramoyl-L-alanine--D-glutamate ligase (EC 6.3.2.9). Genes: murD (GFH48_29520, A0A5Q0LK57)
  UDP-N-acetyl-alpha-D-muramoyl-L-alanine + D-glutamate + ATP = UDP-N-acetyl-alpha-D-muramoyl-L-alanyl-D-glutamate + ADP + phosphate + H(+) [RHEA:16429]
Member: UDP-N-acetylglucosamine 1-carboxyvinyltransferase (EC 2.5.1.7). Genes: murA (GFH48_24870, A0A5Q0LHJ0)
  phosphoenolpyruvate + UDP-N-acetyl-alpha-D-glucosamine = UDP-N-acetyl-3-O-(1-carboxyvinyl)-alpha-D-glucosamine + phosphate [RHEA:18681]
Member: UDP-N-acetylmuramate--L-alanine ligase (EC 6.3.2.8). Genes: murC (GFH48_11030, A0A5Q0LAY6)
  UDP-N-acetyl-alpha-D-muramate + L-alanine + ATP = UDP-N-acetyl-alpha-D-muramoyl-L-alanine + ADP + phosphate + H(+) [RHEA:23372]
Member: UDP-N-acetylmuramoyl-L-alanyl-D-glutamate--2,6-diaminopimelate ligase (EC 6.3.2.13). Genes: murE (GFH48_29505, A0A5Q0LR18)
  UDP-N-acetyl-alpha-D-muramoyl-L-alanyl-D-glutamate + meso-2,6-diaminopimelate + ATP = UDP-N-acetyl-alpha-D-muramoyl-L-alanyl-gamma-D-glutamyl-meso-2,6-diaminopimelate + ADP + phosphate + H(+) [RHEA:23676]
Member: UDP-N-acetylmuramoyl-tripeptide--D-alanyl-D-alanine ligase (EC 6.3.2.10). Genes: murF (GFH48_29510, A0A5Q0LKA7)
  D-alanyl-D-alanine + UDP-N-acetyl-alpha-D-muramoyl-L-alanyl-gamma-D-glutamyl-meso-2,6-diaminopimelate + ATP = UDP-N-acetyl-alpha-D-muramoyl-L-alanyl-gamma-D-glutamyl-meso-2,6-diaminopimeloyl-D-alanyl-D-alanine + ADP + phosphate + H(+) [RHEA:28374]
Member: phospho-N-acetylmuramoyl-pentapeptide-transferase (EC 2.7.8.13). Genes: mraY (GFH48_29515, A0A5Q0LIH9)
  UDP-N-acetyl-alpha-D-muramoyl-L-alanyl-gamma-D-glutamyl-meso-2,6-diaminopimeloyl-D-alanyl-D-alanine + di-trans,octa-cis-undecaprenyl phosphate = di-trans,octa-cis-undecaprenyl diphospho-N-acetyl-alpha-D-muramoyl-L-alanyl-D-glutamyl-meso-2,6-diaminopimeloyl-D-alanyl-D-alanine + UMP [RHEA:28386]
Member: undecaprenyldiphospho-muramoylpentapeptide beta-N-acetylglucosaminyltransferase (EC 2.4.1.227). Genes: murG (GFH48_29530, A0A5Q0LIZ5)
  di-trans,octa-cis-undecaprenyl diphospho-N-acetyl-alpha-D-muramoyl-L-alanyl-D-glutamyl-meso-2,6-diaminopimeloyl-D-alanyl-D-alanine + UDP-N-acetyl-alpha-D-glucosamine = di-trans,octa-cis-undecaprenyl diphospho-[N-acetyl-alpha-D-glucosaminyl-(1->4)]-N-acetyl-alpha-D-muramoyl-L-alanyl-D-glutamyl-meso-2,6-diaminopimeloyl-D-alanyl-D-alanine + UDP + H(+) [RHEA:31227]
Member: lipid II isoglutaminyl synthase (glutamine-hydrolyzing) (EC 6.3.5.13); glutaminase (EC 3.5.1.2). Genes: gatD (GFH48_34380, A0A5Q0LKG9)
  beta-D-GlcNAc-(1->4)-Mur2Ac(oyl-L-Ala-gamma-D-Glu-L-Lys-D-Ala-D-Ala)-di-trans,octa-cis-undecaprenyl diphosphate + L-glutamine + ATP + H2O = beta-D-GlcNAc-(1->4)-Mur2Ac(oyl-L-Ala-D-isoglutaminyl-L-Lys-D-Ala-D-Ala)-di-trans,octa-cis-undecaprenyl diphosphate + L-glutamate + ADP + phosphate + H(+) [RHEA:57928]
  L-glutamine + H2O = L-glutamate + NH4(+) [RHEA:15889]
Member: lipid II isoglutaminyl synthase (glutamine-hydrolyzing) (EC 6.3.5.13). Genes: murT (GFH48_34385, A0A5Q0LKW0)
  beta-D-GlcNAc-(1->4)-Mur2Ac(oyl-L-Ala-gamma-D-Glu-L-Lys-D-Ala-D-Ala)-di-trans,octa-cis-undecaprenyl diphosphate + L-glutamine + ATP + H2O = beta-D-GlcNAc-(1->4)-Mur2Ac(oyl-L-Ala-D-isoglutaminyl-L-Lys-D-Ala-D-Ala)-di-trans,octa-cis-undecaprenyl diphosphate + L-glutamate + ADP + phosphate + H(+) [RHEA:57928]
  beta-D-GlcNAc-(1->4)-Mur2Ac(oyl-L-Ala-gamma-D-O-P-Glu-L-Lys-D-Ala-D-Ala)-di-trans,octa-cis-undecaprenyl diphosphate + NH4(+) = beta-D-GlcNAc-(1->4)-Mur2Ac(oyl-L-Ala-D-isoglutaminyl-L-Lys-D-Ala-D-Ala)-di-trans,octa-cis-undecaprenyl diphosphate + phosphate + H(+) [RHEA:57932]
  beta-D-GlcNAc-(1->4)-Mur2Ac(oyl-L-Ala-gamma-D-Glu-L-Lys-D-Ala-D-Ala)-di-trans,octa-cis-undecaprenyl diphosphate + ATP = beta-D-GlcNAc-(1->4)-Mur2Ac(oyl-L-Ala-gamma-D-O-P-Glu-L-Lys-D-Ala-D-Ala)-di-trans,octa-cis-undecaprenyl diphosphate + ADP [RHEA:59488]
Other members. Genes: GFH48_03835 (A0A5Q0L7G5), GFH48_13685 (A0A5Q0LB51), GFH48_13680 (A0A5Q0LCA2), GFH48_16600 (A0A5Q0LCA4), GFH48_17255 (A0A5Q0LCE1), GFH48_16190 (A0A5Q0LCF6), GFH48_23470 (A0A5Q0LFJ1), GFH48_29185 (A0A5Q0LIC5), GFH48_04970 (A0A5Q0LNH8), GFH48_19895 (A0A5Q0LP94), GFH48_34670 (A0A5Q0LPC6)
